Organism: Methanotorris igneus Kol 5. Proteins placed by automatic annotation (unreviewed entries).

Sub-pathway: pimeloyl-CoA from pimelate
Step 1 of 1: 6-carboxyhexanoate--CoA ligase (EC 6.2.1.14). Genes: bioW (Metig_1269, F6BEC9)
  heptanedioate + ATP + CoA = 6-carboxyhexanoyl-CoA + AMP + diphosphate [RHEA:14781]

Pathway: pimeloyl-CoA biosynthesis (metabolic intermediate metabolism) in Methanotorris igneus Kol 5.
